Tricarboxylic acid cycle in Streptomyces mesophilus

Class: Carbohydrate metabolism. Proteins placed by automatic annotation (unreviewed entries).

Sub-pathway: isocitrate from oxaloacetate
Step 1 of 2: citrate synthase (unknown stereospecificity) (EC 2.3.3.16); citrate (Si)-synthase (EC 2.3.3.1). Genes: G6045_13320 (A0A6G4XGV7), G6045_13420 (A0A6G4XGX8)
  oxaloacetate + acetyl-CoA + H2O = citrate + CoA + H(+) [RHEA:16845]
Step 2 of 2: aconitate hydratase (EC 4.2.1.3). Genes: acnA (G6045_22355, A0A6G4XP38)
  citrate = D-threo-isocitrate [RHEA:10336]

Sub-pathway: succinyl-CoA from 2-oxoglutarate (dehydrogenase route)
Step 1 of 1: dihydrolipoyllysine-residue succinyltransferase (EC 2.3.1.61); oxoglutarate dehydrogenase (succinyl-transferring) (EC 1.2.4.2); 2-hydroxy-3-oxoadipate synthase (EC 2.2.1.5); 2-oxoglutarate decarboxylase (EC 4.1.1.71). Genes: G6045_27100 (A0A6G4XQ01)
  N(6)-[(R)-dihydrolipoyl]-L-lysyl-[protein] + succinyl-CoA = N(6)-[(R)-S(8)-succinyldihydrolipoyl]-L-lysyl-[protein] + CoA [RHEA:15213]
  N(6)-[(R)-lipoyl]-L-lysyl-[protein] + 2-oxoglutarate + H(+) = N(6)-[(R)-S(8)-succinyldihydrolipoyl]-L-lysyl-[protein] + CO2 [RHEA:12188]
  glyoxylate + 2-oxoglutarate + H(+) = 2-hydroxy-3-oxoadipate + CO2 [RHEA:14341]
  2-oxoglutarate + H(+) = succinate semialdehyde + CO2 [RHEA:10524]

Sub-pathway: succinate from succinyl-CoA (ligase route)
Step 1 of 1: succinate--CoA ligase (ADP-forming) (EC 6.2.1.5); succinate--CoA ligase (GDP-forming) (EC 6.2.1.4). Genes: sucD (G6045_05345, A0A6G4XE31), sucC (G6045_05350, A0A6G4XEN4), sucC (G6045_39420, A0A6G4XW56), sucD (G6045_39415, A0A6G4XXZ2)
  succinate + ATP + CoA = succinyl-CoA + ADP + phosphate [RHEA:17661]
  GTP + succinate + CoA = succinyl-CoA + GDP + phosphate [RHEA:22120]

Sub-pathway: fumarate from succinate (eukaryal route)
Step 1 of 1: succinate dehydrogenase (EC 1.3.5.1). Genes: G6045_34265 (A0A6G4XSX6)
  a quinone + succinate = fumarate + a quinol [RHEA:40523]

Sub-pathway: (S)-malate from fumarate
Step 1 of 1: fumarate hydratase (EC 4.2.1.2). Genes: fumC (G6045_31030, A0A6G4XRJ1)
  (S)-malate = fumarate + H2O [RHEA:12460]

Not placed at a step:
Other members. Genes: G6045_13325 (A0A6G4XGG4), G6045_40350 (A0A6G4XX97)
